# Chlorocyclohexane and chlorobenzene degradation - Klebsiella africana
KEGG pathway kar00361
Organism: Klebsiella africana (Prokaryotes > Bacteria > Enterobacteria > Klebsiella)
Genes are placed on KEGG's reference pathway by orthology. The organism may not use every step.
Class: Metabolism > Xenobiotics biodegradation and metabolism

Reactions
  2,5-Dichloro-carboxymethylenebut-2-en-4-olide => 2,5-Dichloro-4-oxohex-2-enedioate. 2,5-Dichloro-carboxymethylenebut-2-en-4-olide + H2O <=> 2,5-Dichloro-4-oxohex-2-enedioate (R06835, EC 3.1.1.45). Catalysed by carboxymethylenebutenolidase: LGL98_03590, LGL98_24035.
  cis-2-Chloro-4-carboxymethylenebut-2-en-1,4-olide => 2-Chloromaleylacetate. cis-2-Chloro-4-carboxymethylenebut-2-en-1,4-olide + H2O <=> 2-Chloromaleylacetate (R05511, EC 3.1.1.45). Catalysed by carboxymethylenebutenolidase: LGL98_03590, LGL98_24035.
  trans-4-Carboxymethylenebut-2-en-4-olide => 2-Maleylacetate. trans-4-Carboxymethylenebut-2-en-4-olide + H2O <=> 2-Maleylacetate (R06838, EC 3.1.1.45). Catalysed by carboxymethylenebutenolidase: LGL98_03590, LGL98_24035.
  4-Chlorocatechol => 3-Chloro-cis,cis-muconate. 4-Chlorocatechol + Oxygen <=> 3-Chloro-cis,cis-muconate (R04258, EC 1.13.11.1). Catalysed by catechol 1,2-dioxygenase: catA (LGL98_11635).
  cis-4-Carboxymethylenebut-2-en-4-olide => 2-Maleylacetate. cis-4-Carboxymethylenebut-2-en-4-olide + H2O <=> 2-Maleylacetate (R03893, EC 3.1.1.45). Catalysed by carboxymethylenebutenolidase: LGL98_03590, LGL98_24035.
  3-Chloro-cis,cis-muconate => Protoanemonin. 3-Chloro-cis,cis-muconate <=> Protoanemonin + Hydrochloric acid + CO2 (R05390, EC 5.5.1.1). Catalysed by muconate cycloisomerase: LGL98_11625.
  Protoanemonin => cis-Acetylacrylate. Protoanemonin + H2O <=> cis-Acetylacrylate (R05510, EC 3.1.1.45). Catalysed by carboxymethylenebutenolidase: LGL98_03590, LGL98_24035.
  Tetrachlorocatechol => Tetrachloro-cis,cis-muconate. Tetrachlorocatechol + Oxygen <=> Tetrachloro-cis,cis-muconate (R09134, EC 1.13.11.1). Catalysed by catechol 1,2-dioxygenase: catA.
  2,3,5-Trichlorodienelactone => 2,3,5-Trichloromaleylacetate. 2,3,5-Trichlorodienelactone + H2O <=> 2,3,5-Trichloromaleylacetate (R09136, EC 3.1.1.45). Catalysed by carboxymethylenebutenolidase: LGL98_03590, LGL98_24035.
